KBase model GCF_000144915.1: Fatty Acid Degradation
Organism: Acidilobus saccharovorans 345-15
7 reactions and 5 genes.
The model file names no subsystems; reactions are grouped by the subsystem or pathway that their identifiers have in BiGG, VMH, KEGG or MetaCyc, so a group may be only a fragment of its pathway.

- NAD + (S)-3-Hydroxybutyryl-CoA <-> NADH + H+ + Acetoacetyl-CoA in the cytosol. (S)-3-Hydroxybutanoyl-CoA:NAD+ oxidoreductase (EC 1.1.1.211, 1.1.1.35), encoded by ASAC_RS05210.
- 2 Acetyl-CoA <-> CoA + Acetoacetyl-CoA in the cytosol. Acetyl-CoA:acetyl-CoA C-acetyltransferase (EC 2.3.1.9), encoded by ASAC_RS01650 or (ASAC_RS01650 and ASAC_RS06395).
- (S)-3-Hydroxybutyryl-CoA <-> H2O + Crotonyl-CoA in the cytosol. (S)-3-Hydroxybutanoyl-CoA hydro-lyase (EC 4.2.1.-, 4.2.1.17, 4.2.1.55), encoded by ASAC_RS07260 and ASAC_RS00895.
- CO2 + Crotonyl-CoA + FADH2 -> FAD + H+ + Glutaryl-CoA in the cytosol. Glutaryl-CoA:(acceptor) 2,3-oxidoreductase (decarboxylating) (EC 1.3.99.7), no gene assigned.
- 7 NADH + NADP + 8 Acetyl-CoA + 7 H2O2 + 7 H+ -> 7 H2O + 7 NAD + NADPH + 7 O2 + 7 CoA + Hexadecenoyl-CoA in the cytosol. Fatty acid oxidation (double bond on even num. carbon), peroxisomal, no gene assigned.
- 8 NADH + NADP + 9 Acetyl-CoA + 8 H2O2 + 8 H+ -> 8 H2O + 8 NAD + NADPH + 8 O2 + 8 CoA + Octadecenoyl-CoA in the cytosol. Fatty acid oxidation (double bond on even num. carbon), peroxisomal, no gene assigned.
- 6 NADH + NADP + 7 Acetyl-CoA + 6 H2O2 + 6 H+ -> 6 H2O + 6 NAD + NADPH + 6 O2 + 6 CoA + Tetradecenoyl-CoA in the cytosol. fatty acid oxidation (double bonds on even num. carbon), peroxisomal, no gene assigned.

Genes: ASAC_RS05210, ASAC_RS01650, ASAC_RS06395, ASAC_RS07260, ASAC_RS00895